Ergothioneine biosynthesis in Mycolicibacterium brisbanense

Class: Amino-acid biosynthesis. Proteins placed by automatic annotation (unreviewed entries).

Member: glutamate--cysteine ligase (EC 6.3.2.2). Genes: egtA (RMCB_5515, A0A100W4E6)
  L-cysteine + L-glutamate + ATP = gamma-L-glutamyl-L-cysteine + ADP + phosphate + H(+) [RHEA:13285]
Member: L-histidine N(alpha)-methyltransferase (EC 2.1.1.44). Genes: egtD (RMCB_5518, A0A100W4E5)
  L-histidine + 3 S-adenosyl-L-methionine = hercynine + 3 S-adenosyl-L-homocysteine + 3 H(+) [RHEA:38471]
Member: gamma-glutamyl hercynylcysteine S-oxide synthase (EC 1.14.99.50). Genes: egtB (RMCB_5516, A0A100W4E3)
  gamma-L-glutamyl-L-cysteine + hercynine + O2 = gamma-L-glutamyl-hercynylcysteine S-oxide + H2O [RHEA:42672]
Member: hercynylcysteine S-oxide lyase (EC 4.4.1.36). Genes: egtE (RMCB_5519, A0A100W4E8)
  S-(hercyn-2-yl)-L-cysteine S-oxide + AH2 + H(+) = ergothioneine + pyruvate + A + NH4(+) [RHEA:42688]
